7,8-dihydroneopterin triphosphate biosynthesis in Vibrio eleionomae

Class: Cofactor biosynthesis. Proteins placed by automatic annotation (unreviewed entries).

Sub-pathway: 7,8-dihydroneopterin triphosphate from GTP
Step 1 of 1: GTP cyclohydrolase I (EC 3.5.4.16). Genes: folE (F9817_18940, A0A7X4LNK3), folE2 (F9817_01285, A0A7X4RSX9)
  GTP + H2O = 7,8-dihydroneopterin 3'-triphosphate + formate + H(+) [RHEA:17473]
